Organism: Oryza rufipogon
Source: OrufipogonCyc enzyme list, placed on PMN pathways by enzyme name (computationally predicted pathway/genome database)

Steps:
1. S-adenosyl-L-methionine + L-methionine => S-adenosyl-L-homocysteine + S-methyl-L-methionine (EC 2.1.1.12)
   enzyme: methionine S-methyltransferase, encoded by ORUFI05G00350
   follows step 2
2. L-homocysteine + S-methyl-L-methionine => 2 L-methionine + H+ (EC 2.1.1.10)
   enzyme: homocysteine S-methyltransferase, encoded by ORUFI12G20390, ORUFI03G08850, ORUFI01G35850

Genes (4): ORUFI05G00350, ORUFI12G20390, ORUFI03G08850, ORUFI01G35850

The pathway described above is: S-methyl-L-methionine cycle

Identifier: PWY-5441
Synonyms: SMM cycle
Pathway class: L-methionine Salvage
Evidence in the reference record: experimental
References: PMID 12692340, 10747987

Summary (from the reference record of this pathway):
S-methylmethionine (SMM) is synthesized from methionine by methionine S-methyltransferase (MMT), a unique enzyme to plants. SMM has been hypothesized to be an essential methyl donor or transport form of sulfur. These remain to be tested. The SMM cycle has been hypothesized to rectify overshoots in the conversion of free methionine required for protein biosynthesis to adenosylmethionine in the SAM cycle (S-adenosyl-L-methionine cycle II) by providing a way to convert the methionine moiety locked up in adenosylmethionine back to free methionine. Alternatively, the SMM cycle has been hypothesized to regulate the cellular adenosylmethionine level hence the methylation ratio. Characterization of an Arabidopsis MMT knock-out mutant, which has a significant higher level of adenosylmethionine content and unaltered free methionine pool, indicates the SMM cycle contributes to regulation of cellular methylation ratio rather than preventing depletion of free methionine. SMM cycle operates through out the plant, and consumes one-half of the adenosylmethionine produced in the Arabidopsis leaves.
